Transport, Inner Membrane in Duganella zoogloeoides ATCC 25935 (part 1 of 2)
Subsystem of EMBL GEMs Duganella zoogloeoides ATCC 25935, a genome-scale metabolic model of Duganella zoogloeoides ATCC 25935. It holds 165 reactions and 91 genes.
The model file names no subsystems; reactions are grouped by the subsystem or pathway that their identifiers have in BiGG, VMH, KEGG or MetaCyc, so a group may be only a fragment of its pathway.

1. 1,2 diacylglycerol transport via flipping (periplasm to cytoplasm, n-C16:1)
   1,2-Diacyl-sn-glycerol (dihexadec-9-enoyl, n-C16:1) [periplasm] → 1,2-Diacyl-sn-glycerol (dihexadec-9-enoyl, n-C16:1) [cytosol]

2. 1,2 diacylglycerol transport via flipping (periplasm to cytoplasm, n-C18:1)
   1,2-Diacyl-sn-glycerol (dioctadec-11-enoyl, n-C18:1) [periplasm] → 1,2-Diacyl-sn-glycerol (dioctadec-11-enoyl, n-C18:1) [cytosol]

3. 2-Acyl-sn-glycero-3-phosphatidate (n-C12:0) transporter via facilitated diffusion (periplasm)
   2-dodecanoyl-sn-glycerol 3-phosphate [periplasm] → 2-dodecanoyl-sn-glycerol 3-phosphate [cytosol]
   Genes: lplT [WP_019922113_1]

4. 2-Acyl-sn-glycero-3-phosphatidate (n-C14:0) transporter via facilitated diffusion (periplasm)
   2-tetradecanoyl-sn-glycerol 3-phosphate [periplasm] → 2-tetradecanoyl-sn-glycerol 3-phosphate [cytosol]
   Genes: lplT [WP_019922113_1]

5. 2-Acyl-sn-glycero-3-phosphatidate (n-C14:1) transporter via facilitated diffusion (periplasm)
   2-tetradec-7-enoyl-sn-glycerol 3-phosphate [periplasm] → 2-tetradec-7-enoyl-sn-glycerol 3-phosphate [cytosol]
   Genes: lplT [WP_019922113_1]

6. 2-Acyl-sn-glycero-3-phosphatidate (n-C16:0) transporter via facilitated diffusion (periplasm)
   2-hexadecanoyl-sn-glycerol 3-phosphate [periplasm] → 2-hexadecanoyl-sn-glycerol 3-phosphate [cytosol]
   Genes: lplT [WP_019922113_1]

7. 2-Acyl-sn-glycero-3-phosphatidate (n-C16:1) transporter via facilitated diffusion (periplasm)
   2-hexadec-9-enoyl-sn-glycerol 3-phosphate [periplasm] → 2-hexadec-9-enoyl-sn-glycerol 3-phosphate [cytosol]
   Genes: lplT [WP_019922113_1]

8. 2-Acyl-sn-glycero-3-phosphatidate (n-C18:0) transporter via facilitated diffusion (periplasm)
   2-octadecanoyl-sn-glycerol 3-phosphate [periplasm] → 2-octadecanoyl-sn-glycerol 3-phosphate [cytosol]
   Genes: lplT [WP_019922113_1]

9. 2-Acyl-sn-glycero-3-phosphatidate (n-C18:1) transporter via facilitated diffusion (periplasm)
   2-octadec-11-enoyl-sn-glycerol 3-phosphate [periplasm] → 2-octadec-11-enoyl-sn-glycerol 3-phosphate [cytosol]
   Genes: lplT [WP_019922113_1]

10. 2-Acyl-sn-glycero-3-phosphoethanolamine (n-C12:0) transporter via facilitated diffusion (periplasm)
   2-Acyl-sn-glycero-3-phosphoethanolamine (n-C12:0) [periplasm] → 2-Acyl-sn-glycero-3-phosphoethanolamine (n-C12:0) [cytosol]
   Genes: lplT [WP_019922113_1]

11. 2-Acyl-sn-glycero-3-phosphoethanolamine (n-C14:0) transporter via facilitated diffusion (periplasm)
   2-Acyl-sn-glycero-3-phosphoethanolamine (n-C14:0) [periplasm] → 2-Acyl-sn-glycero-3-phosphoethanolamine (n-C14:0) [cytosol]
   Genes: lplT [WP_019922113_1]

12. 2-Acyl-sn-glycero-3-phosphoethanolamine (n-C14:1) transporter via facilitated diffusion (periplasm)
   2-Acyl-sn-glycero-3-phosphoethanolamine (n-C14:1) [periplasm] → 2-Acyl-sn-glycero-3-phosphoethanolamine (n-C14:1) [cytosol]
   Genes: lplT [WP_019922113_1]

13. 2-Acyl-sn-glycero-3-phosphoethanolamine (n-C16:0) transporter via facilitated diffusion (periplasm)
   2-Acyl-sn-glycero-3-phosphoethanolamine (n-C16:0) [periplasm] → 2-Acyl-sn-glycero-3-phosphoethanolamine (n-C16:0) [cytosol]
   Genes: lplT [WP_019922113_1]

14. 2-Acyl-sn-glycero-3-phosphoethanolamine (n-C16:1) transporter via facilitated diffusion (periplasm)
   2-Acyl-sn-glycero-3-phosphoethanolamine (n-C16:1) [periplasm] → 2-Acyl-sn-glycero-3-phosphoethanolamine (n-C16:1) [cytosol]
   Genes: lplT [WP_019922113_1]

15. 2-Acyl-sn-glycero-3-phosphoethanolamine (n-C18:0) transporter via facilitated diffusion (periplasm)
   2-Acyl-sn-glycero-3-phosphoethanolamine (n-C18:0) [periplasm] → 2-Acyl-sn-glycero-3-phosphoethanolamine (n-C18:0) [cytosol]
   Genes: lplT [WP_019922113_1]

16. 2-Acyl-sn-glycero-3-phosphoethanolamine (n-C18:1) transporter via facilitated diffusion (periplasm)
   2-Acyl-sn-glycero-3-phosphoethanolamine (n-C18:1) [periplasm] → 2-Acyl-sn-glycero-3-phosphoethanolamine (n-C18:1) [cytosol]
   Genes: lplT [WP_019922113_1]

17. 2-Acyl-sn-glycero-3-phosphoglycerol (n-C12:0) transporter via facilitated diffusion (periplasm)
   2-Acyl-sn-glycero-3-phosphoglycerol (n-C12:0) [periplasm] → 2-Acyl-sn-glycero-3-phosphoglycerol (n-C12:0) [cytosol]
   Genes: lplT [WP_019922113_1]

18. 2-Acyl-sn-glycero-3-phosphoglycerol (n-C14:0) transporter via facilitated diffusion (periplasm)
   2-Acyl-sn-glycero-3-phosphoglycerol (n-C14:0) [periplasm] → 2-Acyl-sn-glycero-3-phosphoglycerol (n-C14:0) [cytosol]
   Genes: lplT [WP_019922113_1]

19. 2-Acyl-sn-glycero-3-phosphoglycerol (n-C14:1) transporter via facilitated diffusion (periplasm)
   2-Acyl-sn-glycero-3-phosphoglycerol (n-C14:1) [periplasm] → 2-Acyl-sn-glycero-3-phosphoglycerol (n-C14:1) [cytosol]
   Genes: lplT [WP_019922113_1]

20. 2-Acyl-sn-glycero-3-phosphoglycerol (n-C16:0) transporter via facilitated diffusion (periplasm)
   2-Acyl-sn-glycero-3-phosphoglycerol (n-C16:0) [periplasm] → 2-Acyl-sn-glycero-3-phosphoglycerol (n-C16:0) [cytosol]
   Genes: lplT [WP_019922113_1]

21. 2-Acyl-sn-glycero-3-phosphoglycerol (n-C16:1) transporter via facilitated diffusion (periplasm)
   2-Acyl-sn-glycero-3-phosphoglycerol (n-C16:1) [periplasm] → 2-Acyl-sn-glycero-3-phosphoglycerol (n-C16:1) [cytosol]
   Genes: lplT [WP_019922113_1]

22. 2-Acyl-sn-glycero-3-phosphoglycerol (n-C18:0) transporter via facilitated diffusion (periplasm)
   2-Acyl-sn-glycero-3-phosphoglycerol (n-C18:0) [periplasm] → 2-Acyl-sn-glycero-3-phosphoglycerol (n-C18:0) [cytosol]
   Genes: lplT [WP_019922113_1]

23. 2-Acyl-sn-glycero-3-phosphoglycerol (n-C18:1) transporter via facilitated diffusion (periplasm)
   2-Acyl-sn-glycero-3-phosphoglycerol (n-C18:1) [periplasm] → 2-Acyl-sn-glycero-3-phosphoglycerol (n-C18:1) [cytosol]
   Genes: lplT [WP_019922113_1]

24. 2DHGLCNkt tpp
   H+ [periplasm] + 2-Dehydro-D-gluconate [periplasm] → H+ [cytosol] + 2-Dehydro-D-gluconate [cytosol]

25. DHCINM transport via diffusion   periplasm
   3,4-Dihydroxy-trans-cinnamate [periplasm] ⇌ 3,4-Dihydroxy-trans-cinnamate [cytosol]

26. H+/Isovalerate symport (periplasm)
   H+ [periplasm] + 3-Methylbutanoic acid [periplasm] → H+ [cytosol] + 3-Methylbutanoic acid [cytosol]
   Genes: F460_RS0121315 [WP_019923780_1]

27. Na+/Isovalerate symport (periplasm)
   Sodium [periplasm] + 3-Methylbutanoic acid [periplasm] → Sodium [cytosol] + 3-Methylbutanoic acid [cytosol]
   Genes: F460_RS0121315 [WP_019923780_1]

28. 3OXOADPt LPAREN pp RPAREN
   H+ [periplasm] + 3-Oxoadipate [periplasm] ⇌ H+ [cytosol] + 3-Oxoadipate [cytosol]
   Genes: F460_RS0124265 [WP_019924356_1]

29. 4 hydroxyphenylacetate transport in via proton symport periplasm
   H+ [periplasm] + 4-Hydroxyphenylacetate [periplasm] → H+ [cytosol] + 4-Hydroxyphenylacetate [cytosol]
   Genes: F460_RS0107285 [WP_019921031_1] or F460_RS0112535 [WP_019922065_1] or F460_RS0123680 [WP_019924240_1] or F460_RS0104510 [WP_026637037_1]

30. Acetate reversible transport via proton symport (periplasm)
   Acetate [periplasm] + H+ [periplasm] ⇌ Acetate [cytosol] + H+ [cytosol]
   Genes: dctA [WP_019919790_1] or F460_RS0121315 [WP_019923780_1]

31. Na+/Acetate symport (periplasm)
   Acetate [periplasm] + Sodium [periplasm] ⇌ Acetate [cytosol] + Sodium [cytosol]
   Genes: F460_RS0111670 [WP_019921895_1] or F460_RS0121315 [WP_019923780_1]

32. Adenine transport via proton symport (reversible) (periplasm)
   Adenine [periplasm] + H+ [periplasm] ⇌ Adenine [cytosol] + H+ [cytosol]
   Genes: WP_019921090.1

33. Adenosine transport in via proton symport (periplasm)
   Adenosine [periplasm] + H+ [periplasm] ⇌ Adenosine [cytosol] + H+ [cytosol]

34. D-alanyl-D-alanine (DalaDala) transport via ABC system (periplasm)
   ATP [cytosol] + H2O [cytosol] + D-Alanyl-D-alanine [periplasm] → ADP [cytosol] + D-Alanyl-D-alanine [cytosol] + H+ [cytosol] + Phosphate [cytosol]

35. Arsenite efflux via ATP hydrolysis (periplasm), EC 3.6.3.16
   Arsenite [cytosol] + ATP [cytosol] + H2O [cytosol] → ADP [cytosol] + H+ [cytosol] + Phosphate [cytosol] + Arsenite [periplasm]
   Genes: arsB [WP_019920135_1]

36. Arsenate reversible transport via symport (periplasm)
   H+ [periplasm] + Arsenate [periplasm] ⇌ Arsenate [cytosol] + H+ [cytosol]
   Genes: F460_RS0115455 [WP_019922635_1]

37. L-aspartate transport via ABC system (periplasm), EC 3.6.3.21
   ATP [cytosol] + H2O [cytosol] + L-Aspartate [periplasm] → ADP [cytosol] + L-Aspartate [cytosol] + H+ [cytosol] + Phosphate [cytosol]
   Genes: F460_RS0120255 [WP_019923570_1] and F460_RS0120260 [WP_019923571_1] and F460_RS0120265 [WP_019923572_1] and F460_RS0120270 [WP_019923573_1]

38. Aspartate transport via proton symport (2 H) (periplasm)
   L-Aspartate [periplasm] + 2 H+ [periplasm] → L-Aspartate [cytosol] + 2 H+ [cytosol]
   Genes: dctA [WP_019919790_1]

39. L-aspartate transport in via proton symport (periplasm)
   L-Aspartate [periplasm] + H+ [periplasm] → L-Aspartate [cytosol] + H+ [cytosol]
   Genes: F460_RS0120250 [WP_040378054_1]

40. Butanesulfonate transport via ABC system (periplasm)
   ATP [cytosol] + H2O [cytosol] + Butanesulfonate [periplasm] → ADP [cytosol] + Butanesulfonate [cytosol] + H+ [cytosol] + Phosphate [cytosol]
   Genes: (F460_RS28630 [WP_019922340_1] and F460_RS0113990 [WP_019922347_1] and ssuC [WP_019922480_1]) or (ssuC [WP_019922480_1] and F460_RS28700 [WP_019922481_1] and F460_RS0110055 [WP_026637239_1]) or (F460_RS0115870 [WP_019922717_1] and F460_RS0118035 [WP_019923142_1] and F460_RS0118040 [WP_019923143_1])

41. Butyrate transport via proton symport, reversible (periplasm)
   Butyrate (n-C4:0) [periplasm] + H+ [periplasm] ⇌ Butyrate (n-C4:0) [cytosol] + H+ [cytosol]
   Genes: F460_RS0121315 [WP_019923780_1]

42. Butyrate transport via sodium symport (periplasm)
   Butyrate (n-C4:0) [periplasm] + Sodium [periplasm] → Butyrate (n-C4:0) [cytosol] + Sodium [cytosol]
   Genes: F460_RS0121315 [WP_019923780_1]

43. Benzoate transport in via proton symport (periplasm)
   H+ [periplasm] + Benzoate [periplasm] → H+ [cytosol] + Benzoate [cytosol]
   Genes: dctA [WP_019919790_1]

44. Cadmium (Cd+2) transport out via proton antiport (periplasm)
   Cadmium [cytosol] + H+ [periplasm] + Potassium [periplasm] → H+ [cytosol] + Potassium [cytosol] + Cadmium [periplasm]
   Genes: F460_RS0107975 [WP_019921166_1] and F460_RS0125170 [WP_019924531_1] and F460_RS0125175 [WP_019924532_1] and F460_RS0125180 [WP_019924533_1]

45. CITt kt
   Citrate [periplasm] + H+ [periplasm] → Citrate [cytosol] + H+ [cytosol]
   Genes: F460_RS0124155 [WP_019924334_1] or F460_RS0118820 [WP_051120358_1]

46. CO2 transporter via diffusion (periplasm)
   CO2 [periplasm] ⇌ CO2 [cytosol]
   Genes: none (spontaneous)

47. Cobalt transport out via proton antiporter (periplasm)
   Co2+ [cytosol] + H+ [periplasm] + Potassium [periplasm] → H+ [cytosol] + Potassium [cytosol] + Co2+ [periplasm]
   Genes: F460_RS0107975 [WP_019921166_1] and F460_RS0125170 [WP_019924531_1] and F460_RS0125175 [WP_019924532_1] and F460_RS0125180 [WP_019924533_1]

48. L-carnitine transport via ABC system (periplasm)
   ATP [cytosol] + H2O [cytosol] + L-Carnitine [periplasm] → ADP [cytosol] + L-Carnitine [cytosol] + H+ [cytosol] + Phosphate [cytosol]
   Genes: proX [WP_019919702_1] and proW [WP_019919703_1] and proV [WP_019919704_1]

49. L-carnitine outward transport (H+ antiport)
   L-Carnitine [periplasm] + H+ [periplasm] ⇌ L-Carnitine [cytosol] + H+ [cytosol]
   Genes: F460_RS0102110 [WP_019920038_1] or F460_RS0108325 [WP_019921235_1]

50. D-carnitine transport via ABC system (periplasm)
   ATP [cytosol] + H2O [cytosol] + D-Carnitine [periplasm] → ADP [cytosol] + D-Carnitine [cytosol] + H+ [cytosol] + Phosphate [cytosol]
   Genes: proX [WP_019919702_1] and proW [WP_019919703_1] and proV [WP_019919704_1]

51. D-carnitine outward transport (H+ antiport)
   D-Carnitine [periplasm] + H+ [periplasm] ⇌ D-Carnitine [cytosol] + H+ [cytosol]
   Genes: F460_RS0102110 [WP_019920038_1] or F460_RS0108325 [WP_019921235_1]

52. Crotonobetaine transport via ABC system (periplasm)
   ATP [cytosol] + H2O [cytosol] + Crotonobetaine [periplasm] → ADP [cytosol] + Crotonobetaine [cytosol] + H+ [cytosol] + Phosphate [cytosol]
   Genes: proX [WP_019919702_1] and proW [WP_019919703_1] and proV [WP_019919704_1]

53. Cronobetaine outward transport (H+ antiport)
   Crotonobetaine [periplasm] + H+ [periplasm] ⇌ Crotonobetaine [cytosol] + H+ [cytosol]
   Genes: F460_RS0102110 [WP_019920038_1] or F460_RS0108325 [WP_019921235_1]

54. L-cysteine export via facilitated transport
   L-Cysteine [cytosol] → L-Cysteine [periplasm]
   Genes: WP_019921663.1 or F460_RS0120965 [WP_019923710_1] or F460_RS0116860 [WP_026637475_1] or WP_084670163.1

55. Cytidine transport in via proton symport (periplasm)
   Cytidine [periplasm] + H+ [periplasm] ⇌ Cytidine [cytosol] + H+ [cytosol]

56. D-alanine transport in via proton symport (periplasm)
   D-Alanine [periplasm] + H+ [periplasm] → D-Alanine [cytosol] + H+ [cytosol]

57. D-arabinose transport via proton antiport (periplasm)
   H+ [periplasm] + D Arabinose [cytosol] → H+ [cytosol] + D Arabinose [periplasm]
   Genes: F460_RS0103485 [WP_019920296_1] or F460_RS0111235 [WP_019921810_1] or F460_RS0103575 [WP_026636999_1]

58. Ethanesulfonate transport via ABC system (periplasm)
   ATP [cytosol] + H2O [cytosol] + Ethanesulfonate [periplasm] → ADP [cytosol] + Ethanesulfonate [cytosol] + H+ [cytosol] + Phosphate [cytosol]
   Genes: (F460_RS28630 [WP_019922340_1] and F460_RS0113990 [WP_019922347_1] and ssuC [WP_019922480_1]) or (F460_RS0114650 [WP_019922478_1] and ssuC [WP_019922480_1] and F460_RS28700 [WP_019922481_1]) or (ssuC [WP_019922480_1] and F460_RS28700 [WP_019922481_1] and F460_RS0110055 [WP_026637239_1]) or (F460_RS0115870 [WP_019922717_1] and F460_RS0118035 [WP_019923142_1] and F460_RS0118040 [WP_019923143_1])

59. Ethanol reversible transport via diffusion (periplasm)
   Ethanol [periplasm] ⇌ Ethanol [cytosol]
   Genes: none (spontaneous)

60. Fatty-acid--CoA ligase (isobutanoate transport via vectoral Co-A coupling)
   ATP [cytosol] + CoA [cytosol] + H+ [periplasm] + Isobutyrate [periplasm] → AMP [cytosol] + H+ [cytosol] + Diphosphate [cytosol] + Isobutyryl-CoA [cytosol]

61. Iron (III) transport via ABC system (GTP) (periplasm)
   GTP [cytosol] + H2O [cytosol] + Fe3+ [periplasm] → Fe3+ [cytosol] + GDP [cytosol] + H+ [cytosol] + Phosphate [cytosol]
   Genes: F460_RS0102745 [WP_019920159_1]

62. Enterochelin transport2 via ABC system periplasm
   ATP [cytosol] + Enterochelin [cytosol] + H2O [cytosol] → ADP [cytosol] + H+ [cytosol] + Phosphate [cytosol] + Enterochelin [periplasm]
   Genes: F460_RS0125155 [WP_019924528_1] or F460_RS0126565 [WP_019924797_1]

63. Enterochelin transport (secretion)
   Enterochelin [cytosol] + H+ [periplasm] → H+ [cytosol] + Enterochelin [periplasm]
   Genes: F460_RS0110590 [WP_019921683_1]

64. Ferulate transport via diffusion   periplasm
   Ferulate [periplasm] ⇌ Ferulate [cytosol]

65. Fumarate transport via proton symport (2 H) (periplasm)
   Fumarate [periplasm] + 2 H+ [periplasm] → Fumarate [cytosol] + 2 H+ [cytosol]
   Genes: dctA [WP_019919790_1]

66. Sn-glycerol-3-phosphoethanolamine transport via ABC system (periplasm)
   ATP [cytosol] + H2O [cytosol] + Sn-Glycero-3-phosphoethanolamine [periplasm] → ADP [cytosol] + Sn-Glycero-3-phosphoethanolamine [cytosol] + H+ [cytosol] + Phosphate [cytosol]

67. Sn-glycerol-3-phosphoglycerol transport via ABC system (periplasm)
   ATP [cytosol] + H2O [cytosol] + Glycerophosphoglycerol [periplasm] → ADP [cytosol] + Glycerophosphoglycerol [cytosol] + H+ [cytosol] + Phosphate [cytosol]

68. D-galactarte transport via proton symport, reversible (periplasm)
   D-Galactarate [periplasm] + H+ [periplasm] ⇌ D-Galactarate [cytosol] + H+ [cytosol]
   Genes: F460_RS0105490 [WP_019920685_1] or WP_019921931.1

69. D-galacturonate transport via proton symport, reversible (periplasm)
   D-Galacturonate [periplasm] + H+ [periplasm] ⇌ D-Galacturonate [cytosol] + H+ [cytosol]
   Genes: F460_RS0101365 [WP_019919896_1] or F460_RS0112705 [WP_019922098_1]

70. D-glucarate transport via proton symport, reversible (periplasm)
   D-Glucarate [periplasm] + H+ [periplasm] ⇌ D-Glucarate [cytosol] + H+ [cytosol]
   Genes: F460_RS0105490 [WP_019920685_1] or WP_019921931.1

71. D-glucuronate transport via proton symport, reversible (periplasm)
   D-Glucuronate [periplasm] + H+ [periplasm] ⇌ D-Glucuronate [cytosol] + H+ [cytosol]
   Genes: F460_RS0101365 [WP_019919896_1] or F460_RS0112705 [WP_019922098_1]

72. L-glutamate transport via ABC system (periplasm), EC 3.6.3.21
   ATP [cytosol] + H2O [cytosol] + L-Glutamate [periplasm] → ADP [cytosol] + L-Glutamate [cytosol] + H+ [cytosol] + Phosphate [cytosol]
   Genes: F460_RS0120255 [WP_019923570_1] and F460_RS0120260 [WP_019923571_1] and F460_RS0120265 [WP_019923572_1] and F460_RS0120270 [WP_019923573_1]

73. L-glutamate transport via proton symport, reversible (periplasm)
   L-Glutamate [periplasm] + H+ [periplasm] ⇌ L-Glutamate [cytosol] + H+ [cytosol]
   Genes: F460_RS0120250 [WP_040378054_1]

74. Glycerol-3-phosphate : phosphate antiporter (periplasm)
   Phosphate [cytosol] + Glycerol 3-phosphate [periplasm] → Glycerol 3-phosphate [cytosol] + Phosphate [periplasm]

75. D-glycerate transport via proton symport, reversible (periplasm)
   (R)-Glycerate [periplasm] + H+ [periplasm] ⇌ (R)-Glycerate [cytosol] + H+ [cytosol]
   Genes: F460_RS0105490 [WP_019920685_1] or WP_019921931.1

76. Glycolate transport via proton symport, reversible (periplasm)
   Glycolate [periplasm] + H+ [periplasm] ⇌ Glycolate [cytosol] + H+ [cytosol]

77. Glycolate transport via sodium symport (periplasm)
   Glycolate [periplasm] + Sodium [periplasm] → Glycolate [cytosol] + Sodium [cytosol]
   Genes: F460_RS0111670 [WP_019921895_1]

78. Glycerol transport via channel (periplasm)
   Glycerol [cytosol] ⇌ Glycerol [periplasm]
   Genes: none (spontaneous)

79. Guanosine transport in via proton symport (periplasm)
   Guanosine [periplasm] + H+ [periplasm] → Guanosine [cytosol] + H+ [cytosol]

80. Glutathione export via ABC system (cytoplasm to periplasm)
   ATP [cytosol] + Reduced glutathione [cytosol] + H2O [cytosol] → ADP [cytosol] + H+ [cytosol] + Phosphate [cytosol] + Reduced glutathione [periplasm]
   Genes: F460_RS0117425 [WP_040377977_1]

81. H2O transport via diffusion (periplasm)
   H2O [periplasm] ⇌ H2O [cytosol]
   Genes: none (spontaneous)

82. Hexanoate transport via proton symport, reversible (periplasm)
   H+ [periplasm] + Hexanoate (n-C6:0) [periplasm] ⇌ H+ [cytosol] + Hexanoate (n-C6:0) [cytosol]

83. L-histidine reversible transport via proton symport (periplasm)
   H+ [periplasm] + L-Histidine [periplasm] ⇌ H+ [cytosol] + L-Histidine [cytosol]
   Genes: F460_RS0123530 [WP_019924211_1]

84. L-isoleucine transport via ABC system (periplasm)
   ATP [cytosol] + H2O [cytosol] + L-Isoleucine [periplasm] → ADP [cytosol] + H+ [cytosol] + L-Isoleucine [cytosol] + Phosphate [cytosol]
   Genes: (F460_RS0113850 [WP_019922318_1] and F460_RS0117125 [WP_019922966_1] and F460_RS0122725 [WP_019924053_1] and F460_RS0116895 [WP_026637478_1] and F460_RS0122730 [WP_026637685_1]) or (F460_RS0116890 [WP_019922919_1] and F460_RS0116900 [WP_019922921_1] and F460_RS0116905 [WP_019922922_1] and F460_RS0117125 [WP_019922966_1] and F460_RS0116895 [WP_026637478_1])

85. Isethionate transport via ABC system (periplasm)
   ATP [cytosol] + H2O [cytosol] + Isethionic acid [periplasm] → ADP [cytosol] + H+ [cytosol] + Isethionic acid [cytosol] + Phosphate [cytosol]
   Genes: (F460_RS28630 [WP_019922340_1] and F460_RS0113990 [WP_019922347_1] and ssuC [WP_019922480_1]) or (F460_RS0114650 [WP_019922478_1] and ssuC [WP_019922480_1] and F460_RS28700 [WP_019922481_1]) or (ssuC [WP_019922480_1] and F460_RS28700 [WP_019922481_1] and F460_RS0110055 [WP_026637239_1]) or (F460_RS0115870 [WP_019922717_1] and F460_RS0118035 [WP_019923142_1] and F460_RS0118040 [WP_019923143_1])

86. KDO(2)-lipid IV A transport via ABC system (periplasm)
   ATP [cytosol] + H2O [cytosol] + KDO(2)-lipid IV(A) [cytosol] → ADP [cytosol] + H+ [cytosol] + Phosphate [cytosol] + KDO(2)-lipid IV(A) [periplasm]
   Genes: msbA [WP_019923237_1] or F460_RS0104580 [WP_084669801_1]

87. Lactose transport via proton aniport (periplasm)
   Lactose [cytosol] + H+ [periplasm] → H+ [cytosol] + Lactose [periplasm]
   Genes: F460_RS0103485 [WP_019920296_1] or F460_RS0103575 [WP_026636999_1]

88. L-leucine transport via ABC system (periplasm)
   ATP [cytosol] + H2O [cytosol] + L-Leucine [periplasm] → ADP [cytosol] + H+ [cytosol] + L-Leucine [cytosol] + Phosphate [cytosol]
   Genes: (F460_RS0113850 [WP_019922318_1] and F460_RS0122725 [WP_019924053_1] and F460_RS0116895 [WP_026637478_1] and F460_RS0122730 [WP_026637685_1]) or (F460_RS0113850 [WP_019922318_1] and F460_RS0117125 [WP_019922966_1] and F460_RS0122725 [WP_019924053_1] and F460_RS0116895 [WP_026637478_1] and F460_RS0122730 [WP_026637685_1]) or (F460_RS0116890 [WP_019922919_1] and F460_RS0116900 [WP_019922921_1] and F460_RS0116905 [WP_019922922_1] and F460_RS0117125 [WP_019922966_1] and F460_RS0116895 [WP_026637478_1])

89. L-lysine transport out via proton antiport (cytoplasm to periplasm)
   L-Lysine [cytosol] + H+ [periplasm] → H+ [cytosol] + L-Lysine [periplasm]
   Genes: F460_RS0101145 [WP_019919855_1] or F460_RS0126460 [WP_019924777_1]

90. D-Malate transport via proton symport (2 H) (periplasm)
   2 H+ [periplasm] + D-Malate [periplasm] → 2 H+ [cytosol] + D-Malate [cytosol]
   Genes: dctA [WP_019919790_1]

91. Malate transport via proton symport (2 H) (periplasm)
   2 H+ [periplasm] + L-Malate [periplasm] → 2 H+ [cytosol] + L-Malate [cytosol]
   Genes: dctA [WP_019919790_1]

92. Methanol reversible transport via diffusion (periplasm)
   Methanol [periplasm] ⇌ Methanol [cytosol]
   Genes: none (spontaneous)